Cobalamin transport and metabolism - Monopterus albus (swamp eel)
KEGG pathway malb04980
Organism: Monopterus albus (swamp eel) (Eukaryotes > Animals > Fishes > other Teleostei)
Projected from a reference pathway through KEGG orthologs, so not all of it need apply to this organism.
Class: Organismal Systems > Digestive system

[Interactions and regulation (reference wiring, genes placed by orthology)]
* znf143b binds hcfc1a.
* znf143b is linked to thap11 (relation type not given).
* hcfc1a induces expression of mmachc.
* mmab activates Cob(II)alamin by binding.
* Cobamide coenzyme activates mmut.
* Cobamide coenzyme binds mmaa.
* mmaa binds mmut.
* tcn2 binds Cyanocobalamin/Methylcobalamin/Cobamide coenzyme.
* tcn2 dissociates from Cyanocobalamin/Methylcobalamin/Cobamide coenzyme.
* Hydroxocobalamin/Cyanocobalamin/Methylcobalamin activates mmachc by binding.
* Cob(II)alamin binds mmadhca/mmadhcb.
* Cob(II)alamin activates mmadhca/mmadhcb by binding.
* mmadhca/mmadhcb changes state to Cob(II)alamin.
* [Methionine synthase]-cob(II)alamin activates mtrr by binding.

[Genes]
* mtr (109966693): methionine synthase isoform X1 [K00548; EC 2.1.1.13]
* mtrr (109965535): methionine synthase reductase isoform X1 [K00597; EC 1.16.1.8]
* mmab (109956959): cob(I)yrinic acid a,c-diamide adenosyltransferase, mitochondrial [K00798; EC 2.5.1.17]
* mmut (109962228): methylmalonyl-CoA mutase, mitochondrial isoform X1 [K01847; EC 5.4.99.2]
* abcd4 (109954446): ATP-binding cassette sub-family D member 4 [K05678; EC 7.6.2.8]
* mmaa (109955581): GTPase [K07588; EC 3.6.5.-]
* prdx2 (109957919): peroxiredoxin-1-like [K13279; EC 1.11.1.24]
* prdx1 (109970654): peroxiredoxin-1 [K13279; EC 1.11.1.24]
* lmbrd1 (109961873): LMBR1 domain-containing protein 1 [K14617]
* mmachc (109974876): methylmalonic aciduria and homocystinuria type C protein isoform X1 [K14618; EC 1.16.1.6, 2.5.1.151]
* tcn2 (109961576): transcobalamin-2 [K14619]
* hcfc1a (109956034): LOW QUALITY PROTEIN: host cell factor 1 [K14966]
* znf143b (109956379): zinc finger protein 143/76 [K20828]
* thap11 (109963725): THAP domain-containing protein 11 [K23211]
* mmadhca (109955682): methylmalonic aciduria and homocystinuria type D homolog, mitochondrial-like [K26006]
* mmadhcb (109963746): methylmalonic aciduria and homocystinuria type D protein, mitochondrial-like [K26006]
